A KEGG organism pathway
Organism: Mucilaginibacter ginkgonis (Prokaryotes > Bacteria > Bacteroidota > Mucilaginibacter)
Derived from the reference map by orthology, which does not show that the pathway is active here.

Reaction sequence 1:
Step 1: Pantothenate => D-4'-Phosphopantothenate. ATP + Pantothenate <=> ADP + D-4'-Phosphopantothenate (R03018, EC 2.7.1.33). Catalysed by type III pantothenate kinase: GO620_011550.
Step 2: D-4'-Phosphopantothenate => (R)-4'-Phosphopantothenoyl-L-cysteine. CTP + D-4'-Phosphopantothenate + L-Cysteine <=> CMP + Diphosphate + (R)-4'-Phosphopantothenoyl-L-cysteine (R04231, EC 6.3.2.5). Catalysed by phosphopantothenoylcysteine decarboxylase / phosphopantothenate---cysteine ligase: coaBC (GO620_013790).
Step 3: (R)-4'-Phosphopantothenoyl-L-cysteine => Pantetheine 4'-phosphate. (R)-4'-Phosphopantothenoyl-L-cysteine <=> Pantetheine 4'-phosphate + CO2 (R03269, EC 4.1.1.36). Catalysed by phosphopantothenoylcysteine decarboxylase / phosphopantothenate---cysteine ligase: coaBC.
Step 4: Pantetheine 4'-phosphate <=> Dephospho-CoA. ATP + Pantetheine 4'-phosphate <=> Diphosphate + Dephospho-CoA (R03035, EC 2.7.7.3). Catalysed by pantetheine-phosphate adenylyltransferase: coaD (GO620_002755).
Step 5: Dephospho-CoA => CoA. ATP + Dephospho-CoA <=> ADP + CoA (R00130, EC 2.7.1.24). Catalysed by dephospho-CoA kinase: GO620_004790.

Reaction sequence 2 (genes listed for only part of it):
Step 1: L-Valine <=> 3-Methyl-2-oxobutanoic acid. L-Valine + 2-Oxoglutarate <=> 3-Methyl-2-oxobutanoic acid + L-Glutamate (R01214, EC 2.6.1.42). Catalysed by branched-chain amino acid aminotransferase: GO620_009570, GO620_011275.
Step 2: 3-Methyl-2-oxobutanoic acid => 2-Dehydropantoate. 5,10-Methylenetetrahydrofolate + 3-Methyl-2-oxobutanoic acid + H2O <=> Tetrahydrofolate + 2-Dehydropantoate (R01226, EC 2.1.2.11). Catalysed by 3-methyl-2-oxobutanoate hydroxymethyltransferase: panB (GO620_009060).
Step 3: 2-Dehydropantoate <=> (R)-Pantoate. Reaction R02472. No gene is listed for this step.
Step 4: New starting compound: L-Aspartate => beta-Alanine. L-Aspartate <=> beta-Alanine + CO2 (R00489, EC 4.1.1.11). Catalysed by aspartate 1-decarboxylase: GO620_014425.
Step 5: (R)-Pantoate + beta-Alanine => Pantothenate. ATP + (R)-Pantoate + beta-Alanine <=> AMP + Diphosphate + Pantothenate (R02473, EC 6.3.2.1). Catalysed by pantoate--beta-alanine ligase: GO620_014420.

Further reactions:
CoA + Apo-[acyl-carrier protein] => Acyl-carrier protein + Adenosine 3',5'-bisphosphate. CoA + Apo-[acyl-carrier protein] <=> Adenosine 3',5'-bisphosphate + Acyl-carrier protein (R01625, EC 2.7.8.-). Catalysed by 4'-phosphopantetheinyl transferase: GO620_011320.
Pyruvate => (S)-2-Acetolactate. (S)-2-Acetolactate + CO2 <=> 2 Pyruvate (R00226, EC 2.2.1.6). Catalysed by acetolactate synthase I/II/III large subunit: ilvB (GO620_013080); acetolactate synthase I/III small subunit: ilvN (GO620_013085).
(S)-2-Acetolactate => (R)-2,3-Dihydroxy-3-methylbutanoate. (R)-2,3-Dihydroxy-3-methylbutanoate + NADP+ <=> (S)-2-Acetolactate + NADPH + H+ (R04439, EC 1.1.1.86). Catalysed by ketol-acid reductoisomerase: ilvC (GO620_013090).
(R)-2,3-Dihydroxy-3-methylbutanoate => 3-Methyl-2-oxobutanoic acid. (R)-2,3-Dihydroxy-3-methylbutanoate <=> 3-Methyl-2-oxobutanoic acid + H2O (R04441, EC 4.2.1.9). Catalysed by dihydroxy-acid dehydratase: ilvD (GO620_013075).
Pantetheine => Pantetheine 4'-phosphate. ATP + Pantetheine <=> ADP + Pantetheine 4'-phosphate (R02971, EC 2.7.1.33). Catalysed by type III pantothenate kinase: GO620_011550.
N-((R)-Pantothenoyl)-L-cysteine => (R)-4'-Phosphopantothenoyl-L-cysteine. ATP + N-((R)-Pantothenoyl)-L-cysteine <=> ADP + (R)-4'-Phosphopantothenoyl-L-cysteine (R04391, EC 2.7.1.33). Catalysed by type III pantothenate kinase: GO620_011550.

The pathway described above: Pantothenate and CoA biosynthesis - Mucilaginibacter ginkgonis
KEGG pathway mgik00770
Class: Metabolism > Metabolism of cofactors and vitamins

Modules complete in this genome:
Valine/isoleucine biosynthesis, pyruvate => valine / 2-oxobutanoate => isoleucine (M00019)
Coenzyme A biosynthesis, pantothenate => CoA (M00120)
